A KEGG organism pathway
Organism: Kitasatospora camelliae (Prokaryotes > Bacteria > Actinomycetota > Kitasatospora)
Genes are placed on KEGG's reference pathway by orthology. The organism may not use every step.
Only part of this genome's gene assignments is listed here.

## Genes
- ruvC (ABWK59_28575): crossover junction endodeoxyribonuclease RuvC [K01159; EC 3.1.21.10]
- dnaB (ABWK59_17670): replicative DNA helicase [K02314; EC 5.6.2.3]
- dnaG (ABWK59_11440): DNA primase [K02316; EC 2.7.7.101]
- polA (ABWK59_09380): DNA polymerase I [K02335; EC 2.7.7.7]
- dnaE (ABWK59_09670): DNA polymerase III subunit alpha [K02337; EC 2.7.7.7]
- dnaN (ABWK59_17835): DNA polymerase III subunit beta [K02338; EC 2.7.7.7]
- holA (ABWK59_11795): DNA polymerase III subunit delta [K02340; EC 2.7.7.7]
- ABWK59_30870: exonuclease domain-containing protein [K02342; EC 2.7.7.7]
- ruvB (ABWK59_28585): holliday junction DNA helicase RuvB [K03551; EC 5.6.2.4]
- recA (ABWK59_23175): recombination protein RecA [K03553]
- recX (ABWK59_23180): regulatory protein [K03565]
- recO (ABWK59_11610): DNA repair protein RecO (recombination protein O) [K03584]
- recF (ABWK59_17845): DNA replication and repair protein RecF [K03629]
- recN (ABWK59_25085): DNA repair protein RecN (Recombination protein N) [K03631]
- recG (ABWK59_22755): ATP-dependent DNA helicase RecG [K03655; EC 5.6.2.4]
- pcrA (ABWK59_14360): DNA helicase PcrA [K03657; EC 5.6.2.4]
- ABWK59_21405: ATP-dependent DNA helicase [K03657; EC 5.6.2.4]

This pathway is Homologous recombination - Kitasatospora camelliae.
KEGG pathway kcm03440
Class: Genetic Information Processing > Replication and repair
